Pathway: Porphyrin metabolism - Plutella xylostella (diamondback moth)
KEGG pathway pxy00860
Organism: Plutella xylostella (diamondback moth) (Eukaryotes > Animals > Insects > Lepidoptera)
Genes are placed on KEGG's reference pathway by orthology. The organism may not use every step.
Class: Metabolism > Metabolism of cofactors and vitamins

## Heme biosynthesis, plants and bacteria, glutamate => heme (module M00121, partly present)
1. L-Glutamate => L-Glutamyl-tRNA(Glu). tRNA(Glu) + L-Glutamate + ATP <=> L-Glutamyl-tRNA(Glu) + Diphosphate + AMP (R05578, EC 6.1.1.17). Catalysed by bifunctional glutamyl/prolyl-tRNA synthetase: GluProRS (105384256).
2. L-Glutamyl-tRNA(Glu) => (S)-4-Amino-5-oxopentanoate. Reaction R04109. No gene is listed for this step.
3. (S)-4-Amino-5-oxopentanoate => 5-Aminolevulinate. Reaction R02272. No gene is listed for this step.
4. 5-Aminolevulinate => Porphobilinogen. 2 5-Aminolevulinate <=> Porphobilinogen + 2 H2O (R00036, EC 4.2.1.24). Catalysed by porphobilinogen synthase: 105398638.
5. Porphobilinogen => Hydroxymethylbilane. 4 Porphobilinogen + H2O <=> Hydroxymethylbilane + 4 Ammonia (R00084, EC 2.5.1.61). Catalysed by hydroxymethylbilane synthase: l(3)02640 (105392269).
6. Hydroxymethylbilane => Uroporphyrinogen III. Reaction R03165. No gene is listed for this step.
7. Uroporphyrinogen III => Coproporphyrinogen III. Uroporphyrinogen III <=> Coproporphyrinogen III + 4 CO2 (R03197, EC 4.1.1.37). Catalysed by uroporphyrinogen decarboxylase: Urod (105392519).
8. Coproporphyrinogen III => Protoporphyrinogen IX. Coproporphyrinogen III + Oxygen <=> Protoporphyrinogen IX + 2 CO2 + 2 H2O (R03220, EC 1.3.3.3). Catalysed by coproporphyrinogen III oxidase: Coprox (105381552).
9. Protoporphyrinogen IX => Protoporphyrin. Protoporphyrinogen IX + 3 Oxygen <=> Protoporphyrin + 3 Hydrogen peroxide (R03222, EC 1.3.3.4). Catalysed by protoporphyrinogen/coproporphyrinogen III oxidase: Ppox (105388907).
10. Protoporphyrin => Heme. Protoporphyrin + Fe2+ <=> Heme + 2 H+ (R00310, EC 4.98.1.1). Catalysed by protoporphyrin/coproporphyrin ferrochelatase: FeCH (105390036).

## Further reactions
* Coproporphyrinogen III => Coproporphyrin III. Coproporphyrinogen III + 3 Oxygen <=> Coproporphyrin III + 3 Hydrogen peroxide (R04178, EC 1.3.3.15). Catalysed by protoporphyrinogen/coproporphyrinogen III oxidase: Ppox.
* Coproporphyrin III => Fe-coproporphyrin III. Fe-coproporphyrin III + 2 H+ <=> Coproporphyrin III + Fe2+ (R11329, EC 4.99.1.9). Catalysed by protoporphyrin/coproporphyrin ferrochelatase: FeCH.
* Glycine => 5-Aminolevulinate. Succinyl-CoA + Glycine <=> 5-Aminolevulinate + CoA + CO2 (R00830, EC 2.3.1.37). Catalysed by 5-aminolevulinate synthase: Alas (105386594).
* Uroporphyrinogen I => Coproporphyrinogen I. Uroporphyrinogen I <=> Coproporphyrinogen I + 4 CO2 (R04972, EC 4.1.1.37). Catalysed by uroporphyrinogen decarboxylase: Urod.
* Heme <=> Biliverdin + Fe2+. Heme + 3 [Reduced NADPH---hemoprotein reductase] + 3 Oxygen <=> Biliverdin + CO + Fe2+ + 3 [Oxidized NADPH---hemoprotein reductase] + 3 H2O (R00311, EC 1.14.14.18). Catalysed by heme oxygenase 2: Ho (105384832).
* Fe2+ => Fe3+. Oxygen + 4 Fe2+ + 4 H+ <=> 4 Fe3+ + 2 H2O (R00078, EC 1.16.3.1). Catalysed by ferritin heavy chain: Fer1HCH (105380710); frataxin: fh (105386790).
* Biliverdin => Bilirubin. Bilirubin + NAD+ <=> Biliverdin + NADH + H+ (R02391, EC 1.3.1.24). Catalysed by biliverdin reductase / flavin reductase: 105393340.
* Bilirubin => Bilirubin beta-diglucuronide. 2 UDP-glucuronate + Bilirubin <=> 2 UDP + Bilirubin beta-diglucuronide (R02389, EC 2.4.1.17). Catalysed by glucuronosyltransferase: 105380880, 105389450, UGT47A1 (105398442), 105380069, 105383937, 105383038, 105383040, 105383409, Ugt2 (105382331), 105391951, 105392894, 105393944, 105393950, 105393144, 105389540, 105388828, UGT46A2 (105390078), 105393312, 119690826, 119691229, 119693312, 125489855.
* Bilirubin beta-diglucuronide => D-Urobilinogen. Bilirubin beta-diglucuronide + 2 H2O + 3 Reduced acceptor <=> D-Urobilinogen + 2 D-Glucuronate + 3 Acceptor (R04979, EC 3.2.1.31). Catalysed by beta-glucuronidase: 105383707.
* Biliverdin => Bilirubin. Bilirubin + NADP+ <=> Biliverdin + NADPH + H+ (R02393, EC 1.3.1.24). Catalysed by biliverdin reductase / flavin reductase: 105393340.
* Heme => Cytochrome c. Cytochrome c <=> Apocytochrome c + Heme (R02480, EC 4.4.1.17). Catalysed by cytochrome c heme-lyase: Cchl (105397207).
* Heme O => Heme A. Heme O + H2O + 2 Acceptor <=> Heme A + 2 Reduced acceptor (R07412, EC 1.17.99.9). Catalysed by heme a synthase: 105385153.
